Organism: Leersia perrieri
Source: PlantRegMap
Method: promoter scan with the factor's binding motif, no further support

Genes with the motif in their promoter (285):
LPERR03G03260 EPlLPEG00000000306 LPERR03G31000 LPERR06G20160 LPERR12G05060 LPERR06G04620 LPERR02G02770 LPERR09G13860 LPERR08G12710 LPERR04G20790 LPERR03G27710 LPERR06G06720 LPERR12G14280 LPERR01G21620 LPERR01G20060 LPERR05G21290 LPERR07G15050 LPERR07G16470 LPERR11G08120 EPlLPEG00000000008 LPERR02G13470 LPERR01G27760 LPERR10G14560 LPERR04G20440 LPERR01G29840
LPERR02G11140 LPERR02G16780 LPERR10G05020 LPERR03G14940 LPERR06G13710 LPERR09G01240 LPERR02G00510 LPERR08G05570 LPERR03G22600 LPERR12G01100 LPERR03G25690 LPERR04G02180 LPERR02G17040 LPERR03G33650 LPERR11G18210 LPERR05G09510 LPERR03G13700 LPERR05G23040 LPERR06G04810 LPERR10G12800 LPERR01G26000 LPERR08G09360 LPERR01G27800 LPERR04G14350 LPERR06G06220
LPERR02G01390 LPERR06G19900 LPERR05G22190 LPERR08G15040 LPERR08G18420 LPERR03G16050 LPERR10G01390 LPERR04G00910 LPERR01G02310 LPERR09G04220 LPERR07G16770 LPERR07G11490 LPERR02G14210 LPERR11G04300 LPERR01G27790 LPERR11G15390 LPERR05G02340 LPERR11G17450 LPERR01G34420 LPERR01G17800 LPERR04G05450 LPERR07G04920 LPERR08G04490 LPERR03G01080 LPERR10G14650
LPERR03G04080 LPERR11G09580 LPERR02G25000 LPERR03G08480 LPERR11G07060 LPERR04G05670 LPERR02G30280 LPERR09G07470 LPERR08G09770 LPERR10G15410 LPERR06G20580 LPERR04G25580 LPERR10G04440 LPERR08G05950 LPERR07G14400 LPERR12G02590 LPERR02G30610 LPERR02G31670 LPERR04G07380 LPERR01G25270 LPERR05G16310 LPERR06G11340 LPERR01G31490 LPERR03G03800 LPERR11G14800
LPERR07G00370 LPERR07G09720 LPERR02G03780 LPERR02G22240 LPERR01G10660 LPERR05G11550 LPERR07G20940 LPERR01G13000 LPERR08G07120 LPERR10G01610 LPERR03G14640 LPERR03G17260 LPERR05G15010 LPERR02G22500 LPERR01G10970 LPERR10G12180 LPERR07G18660 LPERR08G14850 LPERR06G15650 LPERR10G11130 LPERR05G13140 LPERR08G10710 LPERR11G18970 LPERR03G27970 LPERR03G06790
LPERR07G04590 LPERR01G33910 LPERR09G00560 LPERR07G04120 LPERR05G22070 LPERR01G28520 LPERR05G04630 LPERR07G18740 LPERR08G03420 LPERR01G29690 LPERR07G19720 LPERR06G11620 LPERR11G16940 LPERR03G03610 LPERR10G04220 LPERR08G18060 LPERR02G31560 LPERR08G09140 LPERR01G19380 LPERR06G01210 LPERR11G00040 LPERR12G02370 LPERR12G04370 LPERR03G22450 EPlLPEG00000001649
LPERR10G13380 LPERR05G05100 LPERR03G09860 LPERR06G01360 LPERR07G06820 LPERR11G18240 LPERR02G15650 LPERR07G02830 LPERR02G10310 LPERR08G02360 LPERR02G09100 LPERR09G10980 LPERR01G26400 LPERR03G24400 LPERR11G16580 LPERR01G17230 LPERR03G32100 LPERR01G36390 LPERR03G01070 LPERR02G30970 LPERR11G15080 LPERR10G03870 LPERR01G26090 LPERR07G18940 LPERR08G05120
LPERR12G14460 LPERR01G27140 LPERR09G12890 LPERR02G30540 LPERR05G13780 LPERR09G12960 LPERR12G09690 LPERR02G13390 EPlLPEG00000001682 LPERR07G03360 LPERR08G16640 LPERR02G17200 LPERR10G01730 LPERR10G11390 LPERR12G09780 LPERR04G07390 LPERR01G08000 LPERR08G06790 LPERR11G04290 LPERR11G02750 LPERR05G16290 LPERR03G32860 LPERR03G29300 LPERR10G13390 LPERR11G14730
LPERR02G29790 LPERR11G02470 LPERR03G22870 LPERR09G03500 LPERR12G16950 LPERR07G22910 LPERR12G04540 LPERR10G03260 LPERR07G20520 LPERR11G03550 LPERR01G17880 LPERR01G25280 LPERR04G06700 LPERR02G21140 LPERR10G12900 LPERR05G02330 LPERR07G05610 LPERR02G03320 LPERR03G15160 LPERR06G11870 LPERR06G18940 LPERR03G04940 LPERR10G11940 LPERR02G28660 LPERR11G09290
LPERR08G05590 LPERR09G06330 LPERR02G21890 LPERR01G02970 LPERR04G06650 LPERR05G03640 LPERR05G03560 LPERR02G08350 EPlLPEG00000001924 LPERR05G00770 LPERR01G30390 LPERR05G12500 LPERR07G14450 LPERR10G02210 LPERR02G16880 LPERR10G06180 LPERR09G05840 LPERR04G22600 LPERR09G04800 LPERR07G12770 LPERR09G13040 LPERR11G04610 LPERR07G19320 LPERR02G31120 LPERR05G13720
LPERR06G16210 LPERR01G22910 LPERR05G13330 LPERR06G17480 LPERR11G07220 LPERR07G19980 LPERR06G14980 LPERR10G06720 LPERR08G19520 LPERR12G14690 LPERR06G19140 LPERR05G22400 LPERR04G06470 LPERR03G28980 LPERR03G22210 EPlLPEG00000001341 LPERR04G09290 LPERR06G14130 LPERR10G03270 LPERR03G03970 LPERR06G13980 LPERR05G13790 LPERR03G09010 LPERR11G13340 LPERR06G18950
EIF6 LPERR10G13950 LPERR11G17270 LPERR06G13400 LPERR09G11650 LPERR01G18050 LPERR02G19410 LPERR12G12890 LPERR06G21780 LPERR06G05970

Regulon: LPERR02G02130 targets
